L-threonine biosynthesis in Actinomyces urogenitalis DSM 15434

Class: Amino-acid biosynthesis. Proteins placed by automatic annotation (unreviewed entries).

Sub-pathway: L-threonine from L-aspartate
Step 1 of 5: aspartate kinase (EC 2.7.2.4). Genes: HMPREF0058_0981 (C0W537), HMPREF0058_0982 (C0W538)
  L-aspartate + ATP = 4-phospho-L-aspartate + ADP [RHEA:23776]
Step 2 of 5: aspartate-semialdehyde dehydrogenase (EC 1.2.1.11). Genes: asd (HMPREF0058_0983, C0W539)
  L-aspartate 4-semialdehyde + phosphate + NADP(+) = 4-phospho-L-aspartate + NADPH + H(+) [RHEA:24284]
Step 3 of 5: homoserine dehydrogenase (EC 1.1.1.3). Genes: HMPREF0058_2239 (C0W8P5)
  L-homoserine + NAD(+) = L-aspartate 4-semialdehyde + NADH + H(+) [RHEA:15757]
  L-homoserine + NADP(+) = L-aspartate 4-semialdehyde + NADPH + H(+) [RHEA:15761]
Step 4 of 5: homoserine kinase (EC 2.7.1.39). Genes: thrB (HMPREF0058_2240, C0W8P6)
  L-homoserine + ATP = O-phospho-L-homoserine + ADP + H(+) [RHEA:13985]
